Pathway: Aminobenzoate degradation - Sphingorhabdus lacus
KEGG pathway slaa00627
Organism: Sphingorhabdus lacus (Prokaryotes > Bacteria > Alphaproteobacteria > Sphingorhabdus)
The steps and any description are KEGG's general ones. This genome's genes are matched to them by orthology.
Only part of this genome's gene assignments is listed here.
Class: Metabolism > Xenobiotics biodegradation and metabolism

## Reactions
4-Nitrophenol => p-Benzoquinone. p-Benzoquinone + Nitrite + NADP+ + H2O <=> 4-Nitrophenol + Oxygen + NADPH + H+ (R05258, EC 1.14.13.167). Catalysed by 4-nitrocatechol/4-nitrophenol 4-monooxygenase: EUU25_00625, EUU25_00675.
Crotonoyl-CoA => (S)-3-Hydroxybutanoyl-CoA. (S)-3-Hydroxybutanoyl-CoA <=> Crotonoyl-CoA + H2O (R03026, EC 4.2.1.17). Catalysed by enoyl-CoA hydratase: EUU25_01235.
Benzamide => Benzoate. Benzamide + H2O <=> Benzoate + Ammonia (R05590, EC 3.5.1.4). Catalysed by amidase: EUU25_10805.
